Cysteine and methionine metabolism in Johnevansia muelleri (SeqCode)
Subsystem of KBase model GCF_000953435.1, a genome-scale metabolic model of Johnevansia muelleri (SeqCode). It holds 6 reactions and 3 genes.
The model file names no subsystems; reactions are grouped by the subsystem or pathway that their identifiers have in BiGG, VMH, KEGG or MetaCyc, so a group may be only a fragment of its pathway.

reaction | equation | compartment | EC | gene rule | PMID
rxn05957_c0: O4-succinyl-L-homoserine:hydrogen sulfide S-(3-amino-3-carboxypropyl)transferase | H2S + O-Succinyl-L-homoserine => Succinate + Homocysteine | cytosol | 2.5.1.-, 2.5.1.48 | CEM_RS00875 | -
rxn00693_c0: 5-Methyltetrahydrofolate:L-homocysteine S-methyltransferase | Homocysteine + 5-Methyltetrahydrofolate <=> L-Methionine + Tetrahydrofolate | cytosol | 2.1.1.13 | CEM_RS00715 | -
rxn00126_c0: ATP:L-methionine S-adenosyltransferase | H2O + ATP + L-Methionine => Phosphate + PPi + S-Adenosyl-L-methionine + H+ | cytosol | 2.5.1.6 | - | -
rxn01303_c0: Acetyl-CoA:L-homoserine O-acetyltransferase | Acetyl-CoA + L-Homoserine => CoA + O-Acetyl-L-homoserine | cytosol | 2.3.1.31 | CEM_RS00030 | -
rxn06078_c0: O-acetyl-L-homoserine acetate-lyase (L-homocysteine forming) | H2S2O3 + O-Acetyl-L-homoserine + trdrd => Acetate + H+ + Sulfite + Homocysteine + trdox | cytosol | - | CEM_RS00875 | -
rxn00952_c0: O-acetyl-L-homoserine:hydrogen sulfide S-(3-amino-3-carboxypropyl)transferase | H2S + O-Acetyl-L-homoserine => Acetate + Homocysteine | cytosol | 2.5.1.49, 4.2.99.10 | CEM_RS00875 | -

Genes: CEM_RS00875, CEM_RS00030, CEM_RS00715